Organism: Cyanidioschyzon merolae
Source: MapMan bin assignment (Mercator4 X4, Ensembl Plants 39)

Genes assigned to this bin (1):
- CYME_CMC127C (probable tRNA methyltransferase Trm7)

MapMan bin: RNA processing > RNA modification > rRNA/tRNA methylation > TRM7-TRM732/TRM734 tRNA cytidine/guanosine-methyltransferase complex > TRM7 component
Identifier: 16.7.7.8.1
Parent bin: RNA processing > RNA modification > rRNA/tRNA methylation > TRM7-TRM732/TRM734 tRNA cytidine/guanosine-methyltransferase complex
